# External stimuli response > virus > virus movement > plasmodesmal protein (PDLP)

Organism: Oryza sativa ssp. japonica
Source: MapMan bin assignment (PLAZA 5.0)

Genes assigned to this bin (5):
LOC4340662, Os02g0643900, LOC4336522, LOC4330646, LOC4331572

Identifier: 26.11.1.1
Parent bin: External stimuli response > virus > virus movement
